S phase

Organism: Cucumis sativus
Source: Plant Reactome R-CSA-9675781; GO: mitotic S phase (GO:0000084)

Inferred computationally, by protein orthology, from the curated rice pathway; names of forms and residue numbers follow that pathway's proteins.

Part of: Mitosis
Contains the pathways:
- Synthesis of DNA

Members (sub-pathways included) (31): Csa_1G039840, Csa_1G435200, Csa_1G561390, Csa_3G722880, Csa_3G777000, Csa_4G113680, Csa_4G114190, Csa_6G151740, Csa_6G151760, Csa_6G476130, Csa_6G538780, LOC101202933, LOC101204361, LOC101205315, LOC101205409, LOC101208984, LOC101210888, LOC101210889, LOC101211201, LOC101211822, LOC101211850, LOC101213310, LOC101213447, LOC101217230, LOC101217274, LOC101219064, LOC101220726, LOC101221072, LOC101221224, LOC101221438, LOC101221761